A KEGG organism pathway
Organism: Streptomyces peucetius subsp. caesius (Prokaryotes > Bacteria > Actinomycetota > Streptomyces)
Projected from a reference pathway through KEGG orthologs, so not all of it need apply to this organism.

## Genes
- CGZ69_25925: HSP90 family protein [K04079]
- CGZ69_25170: heat-shock protein Hsp20 [K13993]

Name of this pathway: Protein processing in endoplasmic reticulum - Streptomyces peucetius subsp. caesius
KEGG pathway speu04141
Class: Genetic Information Processing > Folding, sorting and degradation

The endoplasmic reticulum (ER) is a subcellular organelle where proteins are folded with the help of lumenal chaperones. Newly synthesized peptides enter the ER via the sec61 pore and are glycosylated. Correctly folded proteins are packaged into transport vesicles that shuttle them to the Golgi complex. Misfolded proteins are retained within the ER lumen in complex with molecular chaperones. Proteins that are terminally misfolded bind to BiP and are directed toward degradation through the proteasome in a process called ER-associated degradation (ERAD). Accumulation of misfolded proteins in the ER causes ER stress and activates a signaling pathway called the unfolded protein response (UPR). In certain severe situations, however, the protective mechanisms activated by the UPR are not sufficient to restore normal ER function and cells die by apoptosis.
